Phosphatidylglycerol biosynthesis in Klebsiella terrigena

Class: Phospholipid metabolism. Proteins placed by automatic annotation (unreviewed entries).

Sub-pathway: phosphatidylglycerol from CDP-diacylglycerol
Step 1 of 2: CDP-diacylglycerol--glycerol-3-phosphate 1-phosphatidyltransferase (EC 2.7.8.5). Genes: pgsA (NCTC9997_02339, A0A1V2BHP4)
  a CDP-1,2-diacyl-sn-glycerol + sn-glycerol 3-phosphate = a 1,2-diacyl-sn-glycero-3-phospho-(1'-sn-glycero-3'-phosphate) + CMP + H(+) [RHEA:12593]
Step 2 of 2: phosphatidylglycerophosphatase (EC 3.1.3.27). Genes: pgpA (NCTC9997_04890, A0A7Z8ZES0)
  a 1,2-diacyl-sn-glycero-3-phospho-(1'-sn-glycero-3'-phosphate) + H2O = a 1,2-diacyl-sn-glycero-3-phospho-(1'-sn-glycerol) + phosphate [RHEA:33751]
